A KEGG organism pathway
Organism: Gemella sanguinis (Prokaryotes > Bacteria > Bacilli > Gemella)
The steps and any description are KEGG's general ones. This genome's genes are matched to them by orthology.
Only part of this genome's gene assignments is listed here.

[Reactions]
  (Cho)1 (FucNAc4N)1 (GalNAc)2 (Glc)1 (Rib-ol)1 (P)2 (PP-Und)1 + CDP-choline => (Cho)2 (FucNAc4N)1 (GalNAc)2 (Glc)1 (Rib-ol)1 (P)3 (PP-Und)1. CDP-choline + G13200 <=> CMP + G13201 (R12822, EC 2.7.8.-). Catalysed by teichoic acid cholinephosphotransferase: FOC50_03575.
  D-Alanine + (DAG)1 (Glc)2 (GlcNAc)1 (Gro)2 (*)1 (P)2 => (Ala)1 (DAG)1 (Glc)2 (GlcNAc)1 (Gro)2 (*)1 (P)2. ATP + D-Alanine + G13185 <=> AMP + Diphosphate + G13186 (R12812, EC 6.1.1.13). Catalysed by D-alanine--poly(phosphoribitol) ligase subunit 1: dltA (FOC50_03635); membrane protein involved in D-alanine export: dltB (FOC50_03630); D-alanine transfer protein: dltD (FOC50_03620); D-alanine--poly(phosphoribitol) ligase subunit 2: dltC (FOC50_03625).
  D-Alanine + (DAG)1 (Gal)2 (Glc)1 (Gro)2 (*)1 (P)2 => (Ala)1 (DAG)1 (Gal)2 (Glc)1 (Gro)2 (*)1 (P)2. ATP + D-Alanine + G13192 <=> AMP + Diphosphate + G13193 (R12904, EC 6.1.1.13). Catalysed by D-alanine--poly(phosphoribitol) ligase subunit 1: dltA; membrane protein involved in D-alanine export: dltB; D-alanine transfer protein: dltD; D-alanine--poly(phosphoribitol) ligase subunit 2: dltC.
  CDP-ribitol + (FucNAc4N)1 (Glc)1 (PP-Und)1 => (FucNAc4N)1 (Glc)1 (Rib-ol)1 (P)1 (PP-Und)1. CDP-ribitol + G13196 <=> CMP + G13197 (R12818). Catalysed by teichoic acid ribitol-phosphate transferase: FOC50_03600.
  D-Alanine + alpha-Glycosylated WTA => (Ala)1 (Glc)1 (GlcNAc)1 (Gro)2 (ManNAc)1 (*)1 (P)2 (PP-Und)1. ATP + D-Alanine + alpha-Glycosylated WTA <=> AMP + Diphosphate + G13180 (R12863, EC 6.1.1.13). Catalysed by D-alanine--poly(phosphoribitol) ligase subunit 1: dltA; membrane protein involved in D-alanine export: dltB; D-alanine transfer protein: dltD; D-alanine--poly(phosphoribitol) ligase subunit 2: dltC.
  D-Alanine + beta-Glycosylated WTA => (Ala)1 (Glc)1 (GlcNAc)1 (Gro)1 (ManNAc)1 (Rib-ol)2 (*)1 (P)3 (PP-Und)1. ATP + D-Alanine + beta-Glycosylated WTA <=> AMP + Diphosphate + G13171 (R12867, EC 6.1.1.13). Catalysed by D-alanine--poly(phosphoribitol) ligase subunit 1: dltA; membrane protein involved in D-alanine export: dltB; D-alanine transfer protein: dltD; D-alanine--poly(phosphoribitol) ligase subunit 2: dltC.
  D-Alanine + alpha-O-GlcNAcylated WTA => (Ala)1 (GlcNAc)2 (Gro)2 (ManNAc)1 (Rib-ol)1 (*)1 (P)3 (PP-Und)1. ATP + D-Alanine + alpha-O-GlcNAcylated WTA <=> AMP + Diphosphate + G13175 (R12871, EC 6.1.1.13). Catalysed by D-alanine--poly(phosphoribitol) ligase subunit 1: dltA; membrane protein involved in D-alanine export: dltB; D-alanine transfer protein: dltD; D-alanine--poly(phosphoribitol) ligase subunit 2: dltC.
  D-Alanine + beta-O-GlcNAcylated WTA => (Ala)1 (GlcNAc)2 (Gro)2 (ManNAc)1 (Rib-ol)1 (*)1 (P)3 (PP-Und)1. ATP + D-Alanine + beta-O-GlcNAcylated WTA <=> AMP + Diphosphate + G13177 (R12873, EC 6.1.1.13). Catalysed by D-alanine--poly(phosphoribitol) ligase subunit 1: dltA; membrane protein involved in D-alanine export: dltB; D-alanine transfer protein: dltD; D-alanine--poly(phosphoribitol) ligase subunit 2: dltC.
  D-Alanine + (GlcNAc)2 (Gro)2 (ManNAc)1 (Rib-ol)1 (*)1 (P)3 (PP-Und)1 => (Ala)1 (GlcNAc)2 (Gro)2 (ManNAc)1 (Rib-ol)1 (*)1 (P)3 (PP-Und)1. ATP + D-Alanine + G13178 <=> AMP + Diphosphate + G13179 (R12875, EC 6.1.1.13). Catalysed by D-alanine--poly(phosphoribitol) ligase subunit 1: dltA; membrane protein involved in D-alanine export: dltB; D-alanine transfer protein: dltD; D-alanine--poly(phosphoribitol) ligase subunit 2: dltC.

This pathway is Teichoic acid biosynthesis - Gemella sanguinis.
KEGG pathway gsa00552
Class: Metabolism > Glycan biosynthesis and metabolism
